Organism: Venturia nashicola. Proteins placed by automatic annotation (unreviewed entries).

Sub-pathway: UMP from uridine
Step 1 of 1: uridine/cytidine kinase (EC 2.7.1.48). Genes: E6O75_ATG03964 (A0A4Z1PJY6)
  uridine + ATP = UMP + ADP + H(+) [RHEA:16825]
  cytidine + ATP = CMP + ADP + H(+) [RHEA:24674]

Pathway: UMP biosynthesis via salvage pathway (pyrimidine metabolism) in Venturia nashicola.
